Carbohydrate-active enzymes of one genome, by CAZy family (JGI protein ids).
Glycoside Hydrolases (GH) in 92 proteins; GlycosylTransferases (GT) in 110 proteins; Polysaccharide Lyases (PL) in 9 proteins; Carbohydrate Esterases (CE) in 28 proteins; Auxiliary Activitys (AA) in 24 proteins; Carbohydrate-Binding Modules (CBM) in 29 proteins

GH2 (1): 32244
GH3 (1): 17711
GH5 (8): 141567; 1780059; 368407; 79582; 128662; 146277; 144786; 138304
GH5+CBM13 (2): 889387; 47914
GH8 (1): 22380
GH9 (2): 1752236; 20706
GH13 (1): 145747
GH13+GH133 (1): 592063
GH15 (1): 129520
GH16 (10): 14862; 21988; 17330; 1813649; 26065; 82967; 14622; 122118; 15130; 81048
GH17 (5): 112799; 13248; 82402; 74261; 108699
GH18 (9): 78400; 1900209; 57297; 137693; 885998; 894006; 893286; 125800; 72459
GH18+CBM5+CBM5 (1): 14189
GH20 (7): 134044; 280739; 698212; 894448; 157777; 120987; 107515
GH24 (1): 129408
GH25 (1): 1834063
GH27 (1): 578804
GH28 (1): 1898395
GH31 (3): 136773; 132873; 35918
GH35 (2): 49796; 54557
GH36 (1): 126928
GH37 (2): 134729; 138187
GH38 (1): 72879
GH47 (6): 215761; 185089; 139678; 33332; 70303; 70798
GH63 (1): 143211
GH65+CBMnc (1): 78944
GH72+CBM43 (2): 898531; 901809
GH76 (1): 83376
GH81 (1): 374255
GH85 (1): 364420
GH89 (3): 56079; 121232; 151807
GH95 (2): 155711; 16540
GH108 (1): 125464
GHnc (5): 215174; 88906; 66729; 36136; 19115
GT1 (4): 56844; 134686; 138479; 69038
GT2 (21): 16824; 82418; 25584; 120028; 80335; 136396; 18757; 137473; 70302; 458073; 132711; 73410; 69340; 68891; 12616; 71800; 138572; 891151; 140064; 65333; 146919
GT3 (3): 1858962; 1838212; 141102
GT4 (3): 150728; 132784; 66159
GT8 (1): 64522
GT10 (11): 12735; 152933; 79620; 151615; 143468; 126819; 122603; 26167; 134503; 57002; 132865
GT15 (3): 141238; 69366; 1762877
GT17 (1): 67307
GT20 (4): 140344; 202406; 16252; 137120
GT21 (2): 135871; 17090
GT22 (4): 125353; 132571; 34139; 140287
GT24 (1): 135299
GT31 (1): 1384191
GT31+GT32 (2): 120985; 73017
GT33 (1): 65625
GT34 (4): 138674; 133139; 137289; 154886
GT35 (1): 28213
GT39 (9): 24724; 31473; 17604; 45375; 125462; 138291; 15720; 75346; 24905
GT41 (1): 576298
GT48 (3): 78198; 132927; 81409
GT49 (7): 72123; 140783; 67173; 896212; 76334; 132703; 737855
GT50 (1): 138943
GT57 (2): 81641; 117966
GT58 (1): 18943
GT59 (1): 35182
GT62 (2): 65369; 143138
GT66 (1): 34170
GT71 (7): 39330; 133368; 902752; 84788; 138706; 1767132; 60027
GT76 (1): 79247
GT119 (1): 26618
GTnc (4): 789667; 137345; 141650; 78509
PL3 (3): 127460; 72026; 17439
PL14 (3): 125965; 50858; 71083
PL38 (3): 74162; 109793; 90440
CE4 (25): 155963; 49198; 65226; 364192; 45697; 75962; 79437; 18238; 1756487; 48951; 42308; 73184; 58799; 59126; 132937; 146594; 53826; 55734; 31532; 138350; 50802; 136069; 52573; 141445; 38922
CE9 (2): 136846; 67432
CEnc (1): 66619
AA1 (6): 86158; 137222; 69920; 22014; 136734; 131838
AA3 (4): 151949; 899778; 29179; 105125
AA5 (2): 38458; 47312
AA7 (1): 87663
AA11 (9): 133609; 136589; 14758; 108082; 130369; 134762; 134155; 50239; 155844
CBM5+CBM5 (2): 17966; 13506
CBM12 (2): 129928; 138641
CBM13 (3): 123505; 25064; 141648
CBM13+CBM13+CBM13+CBM13 (1): 419364
CBM18 (1): 137430
CBM18+AA5 (2): 90126; 126122
CBM18+GH16 (1): 140107
CBM18+GH18 (1): 107201
CBM21 (2): 1869169; 22157
CBM48 (5): 129264; 128116; 132422; 161480; 898360
CBM48+GH13 (2): 21934; 137558
CBM50 (1): 154958

Together, these records describe Mortierella elongata AG-77 v2.0 (Morel2).